Amino sugar and nucleotide sugar metabolism in Luoshenia tenuis
Subsystem of 2763654.3 (emmamglass/ProbioticsAndWomensHealth), a genome-scale metabolic model of Luoshenia tenuis. It holds 18 reactions and 25 genes.
The model file names no subsystems; reactions are grouped by the subsystem or pathway that their identifiers have in BiGG, VMH, KEGG or MetaCyc, so a group may be only a fragment of its pathway.
The model names genes by KEGG entries, such as esr:ES1_22700. These are probably homologs, not this organism's own genes.

1. CDPglucose 4,6-hydro-lyase (rxn01750_c), EC 4.2.1.45
   CDP-glucose -> CDP-4-dehydro-6-deoxy-D-glucose + H2O  (cytosol)
   Genes: esr:ES1_22700

2. CDP-4-dehydro-3,6-dideoxy-D-glucose:NAD+ 3-oxydoreductase (rxn02432_c), EC 1.17.1.1
   CDP-4-dehydro-3,6-dideoxy-D-glucose + H2O + NAD <-> NADH + H+ + CDP-4-dehydro-6-deoxy-D-glucose  (cytosol)
   Genes: axy:AXYL_03810

3. CDP-4-dehydro-3,6-dideoxy-D-glucose:NADP+ 3-oxydoreductase (rxn02433_c), EC 1.17.1.1
   H2O + NADP + CDP-4-dehydro-3,6-dideoxy-D-glucose <-> NADPH + H+ + CDP-4-dehydro-6-deoxy-D-glucose  (cytosol)
   Genes: axy:AXYL_03810

4. UDP-N-acetylmuramate:NADP+ oxidoreductase (rxn02285_c), EC 1.1.1.158, 1.3.1.98
   UDP-MurNAc + NADP <-> NADPH + H+ + UDP-N-acetylglucosamine enolpyruvate  (cytosol)
   Genes: ehl:EHLA_0321

5. UDP-N-acetylmuramate:NADP+ oxidoreductase (rxn02284_c), EC 1.1.1.158, 1.3.1.98
   UDP-MurNAc + NAD <-> NADH + H+ + UDP-N-acetylglucosamine enolpyruvate  (cytosol)
   Genes: ehl:EHLA_0321

6. chitobiose N-acetylglucosaminohydrolase (rxn15005_c), EC 3.2.1.52
   Chitobiose + H2O <-> 2 N-Acetyl-beta-D-glucosamine  (cytosol)
   Genes: rbar:AWN76_000305 or erm:EYR00_13495 or pth:PTH_2281 or abra:BN85314460 or aak:AA2016_0161 or fgg:FSB75_00750

7. Udp-4-Deoxy-4-Formamido-L-Arabinose:Undecaprenyl-Phosphate 4-Deoxy-4-Formamido-L-Arabinosyltransferase (rxn07476_c), EC 2.4.2.-, 2.7.8.30
   UDP-L-Ara4FN + H+ + Undecaprenylphosphate <-> Undecaprenyl phosphate alpha-L-Ara4FN + UDP  (cytosol)
   Genes: pnu:Pnuc_0433

8. 2,3-diacetamido-2,3-dideoxy-alpha-D-glucuronate 2-epimerase (rxn16442_c), EC 5.1.3.23
   UDP-2,3-diacetamido-2,3-dideoxy-alpha-D-glucuronate <-> UDP-2,3-diacetamido-2,3-dideoxy-alpha-D-mannuronate  (cytosol)
   Genes: baci:B1NLA3E_20895

9. rxn07474 (rxn07474_c), EC 2.6.1.87, 2.6.1.92
   UDP-L-Ara4O + L-Glutamate <-> UDP-L-Ara4N + 2-Oxoglutarate  (cytosol)
   Genes: hpak:JT17_03390

10. N-Acetyl-D-glucosamine-6-phosphate amidohydrolase (rxn01484_c), EC 3.5.1.25
   N-Acetyl-D-glucosamine 6-phosphate + H2O <-> Acetate + D-Glucosamine phosphate  (cytosol)
   Genes: add:HUW48_02475

11. D-Glucosamine-6-Phosphate Aminohydrolase (Ketol Isomerizing) (rxn15061_c), EC 3.5.99.6
   D-Glucosamine phosphate + H2O <-> NH3 + 6-O-phosphonato-beta-D-fructofuranose  (cytosol)
   Genes: gim:F1728_15770

12. Phosphoglucosamine Mutase (rxn32450_c), EC 5.4.2.10
   D-Glucosamine phosphate <-> D-Glucosamine1-phosphate  (cytosol)
   Genes: mas:Mahau_0668

13. Glucosamine-1-Phosphate N-Acetyltransferase (rxn30020_c), EC 2.3.1.157
   Acetyl-CoA + D-Glucosamine1-phosphate -> CoA + H+ + N-Acetyl-D-glucosamine1-phosphate  (cytosol)
   Genes: cyb:CYB_2635 or cmiu:B1H56_06835

14. Udp-N-Acetylglucosamine Diphosphorylase (rxn30068_c), EC 2.7.7.23
   N-Acetyl-D-glucosamine1-phosphate + UTP <-> PPi + UDP-N-acetylglucosamine  (cytosol)
   Genes: cyb:CYB_2635 or cmiu:B1H56_06835

15. Udp-N-Acetylglucosamine Hydro-Lyase (Inverting; Udp-2-Acetamido-2,6-Dideoxy-Beta-L-Arabino-Hexos-4-Ulose-Forming) (rxn16543_c), EC 4.2.1.115
   UDP-N-acetylglucosamine -> UDP-2-acetamido-2,6-dideoxy-beta-L-arabino-4-hexulose + H2O  (cytosol)
   Genes: gah:GAH_01467

16. Phosphoenolpyruvate:Udp-N-Acetyl-D-Glucosamine 1-Carboxyvinyl-Transferase (rxn00461_c), EC 2.5.1.7
   UDP-N-acetylglucosamine + Phosphoenolpyruvate -> UDP-N-acetylglucosamine enolpyruvate + Phosphate  (cytosol)
   Genes: mas:Mahau_0332 or sco:SCO5998 or obj:EIO64_05750 or aoe:Clos_2555

17. UDP-N-acetyl-D-glucosamine:NAD+ 6-oxidoreductase (rxn00298_c), EC 1.1.1.136
   H2O + 2 NAD + UDP-N-acetylglucosamine <-> UDP-N-acetyl-D-glucosaminouronate + 2 NADH + 3 H+  (cytosol)
   Genes: hsc:HVS_10085 or baci:B1NLA3E_20890

18. UDP-N-acetyl-D-glucosamine 2-epimerase (rxn00297_c), EC 5.1.3.14
   UDP-N-acetylglucosamine <-> UDP-N-acetyl-D-mannosamine  (cytosol)
   Genes: hsc:HVS_06215

Genes: gah:GAH_01467, mas:Mahau_0332, sco:SCO5998, obj:EIO64_05750, aoe:Clos_2555, gim:F1728_15770, esr:ES1_22700, mas:Mahau_0668, cyb:CYB_2635, cmiu:B1H56_06835, ehl:EHLA_0321, hsc:HVS_10085, baci:B1NLA3E_20890, rbar:AWN76_000305, erm:EYR00_13495, pth:PTH_2281, abra:BN85314460, aak:AA2016_0161, fgg:FSB75_00750, pnu:Pnuc_0433, axy:AXYL_03810, baci:B1NLA3E_20895, hsc:HVS_06215, hpak:JT17_03390, add:HUW48_02475